# Sphingolipid metabolism - Lentisphaerae bacterium WC36
KEGG pathway lbac00600
Organism: Lentisphaerae bacterium WC36 (Prokaryotes > Bacteria > Lentisphaerota > unclassified Lentisphaerota)
The steps and any description are KEGG's general ones. This genome's genes are matched to them by orthology.
Only part of this genome's gene assignments is listed here.
Class: Metabolism > Lipid metabolism

## Reactions
Lactosylceramide => Glucosylceramide. Lactosylceramide + H2O <=> Glucosylceramide + D-Galactose (R03355, EC 3.2.1.23). Catalysed by beta-galactosidase: LJT99_03845, LJT99_08895, LJT99_14210.
Gangliotriaosylceramide-II3 sulfate => Lactosylceramide sulfate. Gangliotriaosylceramide-II3 sulfate + H2O <=> Lactosylceramide sulfate + N-Acetyl-D-galactosamine (R12963, EC 3.2.1.52). Catalysed by hexosaminidase: LJT99_06840.
Globoside => alpha-D-Galactosyl-(1->4)-beta-D-galactosyl-(1->4)-beta-D-glucosyl-(1<->1)-ceramide. alpha-D-Galactosyl-(1->4)-beta-D-galactosyl-(1->4)-beta-D-glucosyl-(1<->1)-ceramide + N-Acetyl-D-galactosamine <=> Globoside + H2O (R04184, EC 3.2.1.52). Catalysed by hexosaminidase: LJT99_06840.
N-Acetyl-D-galactosaminyl-(N-acetylneuraminyl)-D-galactosyl-D-glucosylceramide => GM3. N-Acetyl-D-galactosaminyl-(N-acetylneuraminyl)-D-galactosyl-D-glucosylceramide + H2O <=> GM3 + N-Acetyl-D-galactosamine (R04586, EC 3.2.1.52). Catalysed by hexosaminidase: LJT99_06840.
GA2 => Lactosylceramide. GA2 + H2O <=> Lactosylceramide + N-Acetyl-D-galactosamine (R03492, EC 3.2.1.52). Catalysed by hexosaminidase: LJT99_06840.
